L-proline degradation into L-glutamate in Prosthecomicrobium pneumaticum

Class: Amino-acid degradation. Proteins placed by automatic annotation (unreviewed entries).

Sub-pathway: L-glutamate from L-proline
Step 2 of 2: L-glutamate gamma-semialdehyde dehydrogenase (EC 1.2.1.88); proline dehydrogenase (EC 1.5.5.2). Genes: GGQ63_003386 (A0A7W9FPB7)
  L-glutamate 5-semialdehyde + NAD(+) + H2O = L-glutamate + NADH + 2 H(+) [RHEA:30235]
  L-proline + a quinone = (S)-1-pyrroline-5-carboxylate + a quinol + H(+) [RHEA:23784]
